Organism: Microvirga lotononidis. Proteins placed by automatic annotation (unreviewed entries).

Member: glucose-6-phosphate isomerase (EC 5.3.1.9). Genes: pgi (MicloDRAFT_00029440, I4YR03)
  alpha-D-glucose 6-phosphate = beta-D-fructose 6-phosphate [RHEA:11816]
Member: triose-phosphate isomerase (EC 5.3.1.1). Genes: tpiA (MicloDRAFT_00021810, I4Z0F7)
  D-glyceraldehyde 3-phosphate = dihydroxyacetone phosphate [RHEA:18585]
Member: phosphoenolpyruvate carboxykinase (ATP) (EC 4.1.1.49). Genes: pckA (MicloDRAFT_00015160, I4YYK3)
  oxaloacetate + ATP = phosphoenolpyruvate + ADP + CO2 [RHEA:18617]

Pathway: gluconeogenesis (carbohydrate biosynthesis) in Microvirga lotononidis.
